Cell cycle organisation > DNA replication > preinitiation > helicase loading factor (CDC6)
Citrus clementina, MapMan bin assignment (PLAZA 5.0)

Identifier: 13.2.1.4
Parent bin: Cell cycle organisation > DNA replication > preinitiation

Genes assigned to this bin (1):
- LOC18033795 (cell division control protein 6 homolog B)
